RNA biosynthesis > organelle machinery > RNA polymerase activities > plastid-encoded RNA polymerase (PEP) complex > core components > core component RpoA
Selaginella moellendorffii, MapMan bin assignment (PLAZA 5.0)

Identifier: 15.6.1.2.1.1
Parent bin: RNA biosynthesis > organelle machinery > RNA polymerase activities > plastid-encoded RNA polymerase (PEP) complex > core components

Genes assigned to this bin (1):
- SMO086G0025
